Coenzyme metabolism > prenylquinone biosynthesis > 4-hydroxybenzoate biosynthesis
Marchantia polymorpha, MapMan bin assignment (MapMan store resource 538)

Identifier: 7.8.1
Parent bin: Coenzyme metabolism > prenylquinone biosynthesis
Child terms with annotated genes: Coenzyme metabolism > prenylquinone biosynthesis > 4-hydroxybenzoate biosynthesis > p-coumarate:CoA ligase (4CL) (1)

Coenzyme metabolism > prenylquinone biosynthesis > 4-hydroxybenzoate biosynthesis > p-coumarate:CoA ligase (4CL) (1):
mapoly0197s0014
